Ubiquinone biosynthesis in Rahnella aceris Y9602

Genome GCF_000187705.1 (Gammaproteobacteria); 7 of 9 orthologous groups present.

- UbiC, Chorismate lyase (COG3161; EC 4.1.3.40): RAHAQ_RS20340 (WP_013577374.1, 179 aa)
- UbiA, 4-hydroxybenzoate polyprenyltransferase (COG0382; EC 2.5.1.39): RAHAQ_RS20335 (WP_041673175.1, 288 aa)
- UbiD, 3-polyprenyl-4-hydroxybenzoate decarboxylase catalytic subunit (COG0043; EC 4.1.1.98): RAHAQ_RS20670 (WP_013577427.1, 496 aa), RAHAQ_RS24125 (WP_013578103.1, 499 aa)
- UbiX, 3-polyprenyl-4-hydroxybenzoate decarboxylase partner subunit (COG0163; EC 2.5.1.129): RAHAQ_RS06245 (WP_013574563.1, 190 aa)
- UbiH, 2-polyprenyl-6-methoxyphenol hydroxylase (COG0654; EC 1.14.13.240): RAHAQ_RS10570 (WP_013575434.1, 402 aa), RAHAQ_RS15850 (WP_013576479.1, 394 aa), RAHAQ_RS17375 (WP_013576784.1, 408 aa), RAHAQ_RS17380 (WP_013576785.1, 392 aa), RAHAQ_RS20145 (WP_013577335.1, 385 aa)
- AarF, Probable protein kinase of UbiI (COG0661): RAHAQ_RS20705 (WP_013577434.1, 543 aa)
- UbiG, 2-polyprenyl-6-hydroxyphenol methylase (COG2227; EC 2.1.1.222): RAHAQ_RS06515 (WP_013574617.1, 240 aa), RAHAQ_RS22735 (WP_013577821.1, 713 aa)
Not found in this genome: COQ7 (COG2941), COQ4 (COG5031)
